Isopentenyl diphosphate biosynthesis via DXP pathway in Caldicellulosiruptor hydrothermalis 108

Class: Isoprenoid biosynthesis. Proteins placed by automatic annotation (unreviewed entries).

Sub-pathway: isopentenyl diphosphate from 1-deoxy-D-xylulose 5-phosphate
Step 1 of 6: 1-deoxy-D-xylulose-5-phosphate reductoisomerase (EC 1.1.1.267). Genes: dxr (Calhy_0936, E4Q7M5)
  2-C-methyl-D-erythritol 4-phosphate + NADP(+) = 1-deoxy-D-xylulose 5-phosphate + NADPH + H(+) [RHEA:13717]
Step 2 of 6: 2-C-methyl-D-erythritol 4-phosphate cytidylyltransferase (EC 2.7.7.60). Genes: ispD (Calhy_1215, E4Q916)
  2-C-methyl-D-erythritol 4-phosphate + CTP + H(+) = 4-CDP-2-C-methyl-D-erythritol + diphosphate [RHEA:13429]
Step 3 of 6: 4-(cytidine 5'-diphospho)-2-C-methyl-D-erythritol kinase (EC 2.7.1.148). Genes: ispE (Calhy_1199, E4Q900)
  4-CDP-2-C-methyl-D-erythritol + ATP = 4-CDP-2-C-methyl-D-erythritol 2-phosphate + ADP + H(+) [RHEA:18437]
Step 4 of 6: 2-C-methyl-D-erythritol 2,4-cyclodiphosphate synthase (EC 4.6.1.12). Genes: ispF (Calhy_1597, E4QBU7)
  4-CDP-2-C-methyl-D-erythritol 2-phosphate = 2-C-methyl-D-erythritol 2,4-cyclic diphosphate + CMP [RHEA:23864]
Step 5 of 6: (E)-4-hydroxy-3-methylbut-2-enyl-diphosphate synthase (flavodoxin) (EC 1.17.7.3). Genes: ispG (Calhy_0938, E4Q7M7)
  (2E)-4-hydroxy-3-methylbut-2-enyl diphosphate + oxidized [flavodoxin] + H2O + 2 H(+) = 2-C-methyl-D-erythritol 2,4-cyclic diphosphate + reduced [flavodoxin] [RHEA:43604]
Step 6 of 6: 4-hydroxy-3-methylbut-2-enyl diphosphate reductase (EC 1.17.7.4). Genes: ispH (Calhy_1399, E4QAT8)
  dimethylallyl diphosphate + 2 oxidized [2Fe-2S]-[ferredoxin] + H2O = (2E)-4-hydroxy-3-methylbut-2-enyl diphosphate + 2 reduced [2Fe-2S]-[ferredoxin] + 2 H(+) [RHEA:24825]
  isopentenyl diphosphate + 2 oxidized [2Fe-2S]-[ferredoxin] + H2O = (2E)-4-hydroxy-3-methylbut-2-enyl diphosphate + 2 reduced [2Fe-2S]-[ferredoxin] + 2 H(+) [RHEA:24488]
